Regulon: Medtr5g021710 targets
Species: Medicago truncatula
Database: PlantRegMap
Method: promoter motif matches that lie in conserved elements or pass the FunTFBS conservation filter

Targets with a functional binding site (FunTFBS) (32):
Medtr8g089200, Medtr3g093470, Medtr3g053620, Medtr5g091110, Medtr3g452210, Medtr7g059255, Medtr7g023030, Medtr5g071833, Medtr8g466390, Medtr7g039400, Medtr5g020820, Medtr3g451090, Medtr8g466040, Medtr2g033670, Medtr2g032660, Medtr3g435150, Medtr5g075110, Medtr3g074830, Medtr2g037855, Medtr3g088765, Medtr2g038020, Medtr2g096350, Medtr8g016450, Medtr5g061610, Medtr7g115190,
Medtr7g109800, Medtr4g124000, Medtr7g108735, Medtr1g423960, Medtr4g021865, Medtr5g075980, Medtr5g071810

Targets with a motif in a conserved element (164):
Medtr2g090185, Medtr4g072650, Medtr4g094805, Medtr2g080030, Medtr3g034410, Medtr4g061580, Medtr3g025300, Medtr8g011780, Medtr2g023620, Medtr7g451280, Medtr7g087510, Medtr2g010960, Medtr3g095580, Medtr4g076265, Medtr0370s0010, Medtr3g092640, Medtr3g109420, Medtr5g025980, Medtr1g021990, Medtr2g090735, Medtr8g091360, Medtr2g005740, Medtr4g048230, Medtr4g008310, Medtr7g111330,
Medtr2g023110, Medtr5g013780, Medtr2g098650, Medtr7g021930, Medtr2g099620, Medtr7g108500, Medtr8g089575, Medtr5g091760, Medtr7g106090, Medtr3g050420, Medtr2g090860, Medtr8g077360, Medtr4g028010, Medtr0009s0230, Medtr8g081010, Medtr4g048040, Medtr1g073300, Medtr1g104520, Medtr2g086790, Medtr3g063050, Medtr4g073310, Medtr3g073240, Medtr1g089310, Medtr7g009440, Medtr4g094882,
Medtr4g061650, Medtr7g069430, Medtr3g090760, Medtr4g069390, Medtr7g113100, Medtr7g086630, Medtr4g015600, Medtr4g124650, Medtr7g106860, Medtr8g100050, Medtr3g115220, Medtr3g106900, Medtr2g076400, Medtr3g115240, Medtr0262s0050, Medtr7g087170, Medtr5g040890, Medtr8g058607, Medtr5g006200, Medtr7g068890, Medtr2g013490, Medtr1g090707, Medtr2g011350, Medtr4g125490, Medtr1g114270,
Medtr4g029040, Medtr3g028740, Medtr4g133928, Medtr5g035050, Medtr3g075230, Medtr0050s0240, Medtr4g090580, Medtr1g062390, Medtr7g067800, Medtr2g007540, Medtr1g017950, Medtr5g020080, Medtr3g061520, Medtr2g082570, Medtr4g129780, Medtr4g102450, Medtr1g104513, Medtr3g448490, Medtr7g033720, Medtr2g017440, Medtr3g107800, Medtr1g115370, Medtr8g091980, Medtr6g013530, Medtr8g098535,
Medtr5g024977, Medtr4g133615, Medtr5g035040, Medtr5g087240, Medtr3g101090, Medtr7g028415, Medtr2g063010, Medtr3g089045, Medtr7g086820, Medtr8g077380, Medtr3g088160, Medtr3g111890, Medtr1g109570, Medtr3g415650, Medtr7g052160, Medtr4g061130, Medtr7g086800, Medtr1g114340, Medtr5g063720, Medtr4g008100, Medtr0210s0010, Medtr3g073550, Medtr8g091990, Medtr3g106850, Medtr8g032590,
Medtr1g054855, Medtr3g498845, Medtr4g007250, Medtr2g035405, Medtr1g016395, Medtr7g077420, Medtr3g095570, Medtr7g028710, Medtr4g076850, Medtr2g097463, Medtr2g100250, Medtr4g121470, Medtr4g098740, Medtr2g043230, Medtr4g036090, Medtr7g058900, Medtr2g436340, Medtr6g024145, Medtr4g097540, Medtr1g069545, Medtr5g026510, Medtr8g466760, Medtr5g091490, Medtr2g062430, Medtr7g085260,
Medtr4g068220, Medtr7g068250, Medtr3g097240, Medtr3g108290, Medtr7g068290, Medtr8g077420, Medtr2g018670, Medtr3g096525, Medtr5g072320, Medtr3g009200, Medtr8g023610, Medtr7g033320, Medtr4g094872, Medtr2g011820
